Organism: Zea mays
Source: MapMan bin assignment (PLAZA 5.0)

Component (5):
LOC100216624 LOC100274105 LOC100280941 LOC103640648 LOC103650438

Component Metaxin (1):
- LOC100381687 (uncharacterized LOC100381687)

MapMan bin: Protein translocation > mitochondrion > outer mitochondrion membrane SAM insertion system
Identifier: 23.2.2
Parent bin: Protein translocation > mitochondrion
Child terms with annotated genes: Protein translocation > mitochondrion > outer mitochondrion membrane SAM insertion system > component SAM/Tob55 (5); Protein translocation > mitochondrion > outer mitochondrion membrane SAM insertion system > component Metaxin (1)
